Protein biosynthesis > organelle machinery > plastidial ribosome > small ribosomal subunit proteome > component psRPS9
Pisum sativum, MapMan bin assignment (PLAZA 5.0)

Identifier: 17.7.2.2.9
Parent bin: Protein biosynthesis > organelle machinery > plastidial ribosome > small ribosomal subunit proteome

Genes assigned to this bin (1):
- Psat6g010760
